# Fructose and mannose metabolism - Pseudomonas rhizosphaerae
KEGG pathway prh00051
Organism: Pseudomonas rhizosphaerae (Prokaryotes > Bacteria > other Gammaproteobacteria > Pseudomonas)
Projected from a reference pathway through KEGG orthologs, so not all of it need apply to this organism.
Class: Metabolism > Carbohydrate metabolism

## GDP-Man biosynthesis, Fru-6P => GDP-Man (module M01000, complete in this genome)
(1) D-Fructose 6-phosphate <=> D-Mannose 6-phosphate. D-Mannose 6-phosphate <=> D-Fructose 6-phosphate (R00772, EC 5.3.1.8). Catalysed by mannose-1-phosphate guanylyltransferase / mannose-6-phosphate isomerase: LT40_07340, cpsB (LT40_09220).
(2) D-Mannose 6-phosphate <=> D-Mannose 1-phosphate (R01818, EC 5.4.2.8). Catalysed by phosphomannomutase / phosphoglucomutase: LT40_09225, LT40_16795.
(3) D-Mannose 1-phosphate => GDP-mannose. GTP + D-Mannose 1-phosphate <=> Diphosphate + GDP-mannose (R00885, EC 2.7.7.13). Catalysed by mannose-1-phosphate guanylyltransferase / mannose-6-phosphate isomerase: LT40_07340, cpsB.

## GDP-6-deoxy-Tal biosynthesis, GDP-Man => GDP-6-deoxy-Tal (module M01019, complete in this genome)
(1) GDP-mannose => GDP-4-dehydro-6-deoxy-D-mannose. GDP-mannose <=> GDP-4-dehydro-6-deoxy-D-mannose + H2O (R00888, EC 4.2.1.47). Catalysed by GDPmannose 4,6-dehydratase: LT40_08540, LT40_09350.
(2) GDP-4-dehydro-6-deoxy-D-mannose => GDP-6-deoxy-D-talose. GDP-6-deoxy-D-talose + NAD+ <=> GDP-4-dehydro-6-deoxy-D-mannose + NADH + H+ (R03396, EC 1.1.1.135). Catalysed by GDP-6-deoxy-D-talose 4-dehydrogenase: LT40_09355. Alternatively: GDP-6-deoxy-D-talose + NADP+ <=> GDP-4-dehydro-6-deoxy-D-mannose + NADPH + H+ (R03398, EC 1.1.1.135). Catalysed by GDP-6-deoxy-D-talose 4-dehydrogenase: LT40_09355.

## Further reactions
* D-Fructose => D-Fructose 6-phosphate. ATP + D-Fructose <=> ADP + D-Fructose 6-phosphate (R00760, EC 2.7.1.4). Catalysed by fructokinase: LT40_10820.
* D-Fructose 1,6-bisphosphate => D-Fructose 6-phosphate. D-Fructose 1,6-bisphosphate + H2O <=> D-Fructose 6-phosphate + Orthophosphate (R00762, EC 3.1.3.11). Catalysed by fructose-1,6-bisphosphatase I: LT40_14675.
* D-Fructose 1,6-bisphosphate <=> D-Glyceraldehyde 3-phosphate. D-Fructose 1,6-bisphosphate <=> Glycerone phosphate + D-Glyceraldehyde 3-phosphate (R01068, EC 4.1.2.13). Catalysed by fructose-bisphosphate aldolase, class II: LT40_17645.
* D-Glyceraldehyde 3-phosphate <=> Glycerone phosphate (R01015, EC 5.3.1.1). Catalysed by triosephosphate isomerase (TIM): LT40_13165.
* D-Fructose 1-phosphate <=> Glycerone phosphate + D-Glyceraldehyde (R02568, EC 4.1.2.13). Catalysed by fructose-bisphosphate aldolase, class II: LT40_17645.
* D-Fructose 1-phosphate => D-Fructose 1,6-bisphosphate. ATP + D-Fructose 1-phosphate <=> ADP + D-Fructose 1,6-bisphosphate (R13203, EC 2.7.1.56). Catalysed by 1-phosphofructokinase: LT40_20055.
* D-Fructose => D-Fructose 1-phosphate. Protein N(pi)-phospho-L-histidine + D-Fructose <=> Protein histidine + D-Fructose 1-phosphate (R03232, EC 2.7.1.202). Catalysed by fructose PTS system EIIBC or EIIC component: LT40_20060.
* D-Sorbitol <=> D-Fructose. D-Sorbitol + NAD+ <=> D-Fructose + NADH + H+ (R00875, EC 1.1.1.-). Catalysed by galactitol 2-dehydrogenase / sorbitol dehydrogenase: LT40_10805.
* Mannitol <=> D-Fructose. Mannitol + NAD+ <=> D-Fructose + NADH + H+ (R00868, EC 1.1.1.67). Catalysed by mannitol 2-dehydrogenase: LT40_09575.

## Modules complete in this genome
* GDP-Man biosynthesis, Fru-6P => GDP-Man (M01000)
* GDP-6-deoxy-Tal biosynthesis, GDP-Man => GDP-6-deoxy-Tal (M01019)
